Vitamin B6 metabolism - Haliotis rubra (blacklip abalone)
KEGG pathway hrj00750
Organism: Haliotis rubra (blacklip abalone) (Eukaryotes > Animals > other Protostomes > Mollusks)
Derived from the reference map by orthology, which does not show that the pathway is active here.
Class: Metabolism > Metabolism of cofactors and vitamins

[Reactions]
2-Oxo-3-hydroxy-4-phosphobutanoate <=> O-Phospho-4-hydroxy-L-threonine. O-Phospho-4-hydroxy-L-threonine + 2-Oxoglutarate <=> 2-Oxo-3-hydroxy-4-phosphobutanoate + L-Glutamate (R05085, EC 2.6.1.52). Catalysed by phosphoserine aminotransferase: 124269543.
Pyridoxine phosphate => Pyridoxal phosphate. Pyridoxine phosphate + Oxygen <=> Hydrogen peroxide + Pyridoxal phosphate (R00278, EC 1.4.3.5). Catalysed by pyridoxamine 5'-phosphate oxidase: 124274419.
D-Ribose 5-phosphate + D-Glyceraldehyde 3-phosphate + L-Glutamine => Pyridoxal phosphate. D-Ribose 5-phosphate + D-Glyceraldehyde 3-phosphate + L-Glutamine <=> Pyridoxal phosphate + L-Glutamate + 3 H2O + Orthophosphate (R10089, EC 4.3.3.6). Catalysed by pyridoxal 5'-phosphate synthase pdxS subunit: 124262304; pyridoxal 5'-phosphate synthase pdxT subunit: 124262305.
Pyridoxal => Pyridoxal phosphate. ATP + Pyridoxal <=> ADP + Pyridoxal phosphate (R00174, EC 2.7.1.35). Catalysed by pyridoxine kinase: 124272055.
Pyridoxal phosphate => Pyridoxal. Pyridoxal phosphate + H2O <=> Pyridoxal + Orthophosphate (R00173, EC 3.1.3.74). Catalysed by pyridoxal phosphate phosphatase PHOSPHO2: 124276785.
Pyridoxine <=> Pyridoxal. Pyridoxine + Oxygen <=> Pyridoxal + Hydrogen peroxide (R01711, EC 1.4.3.5). Catalysed by pyridoxamine 5'-phosphate oxidase: 124274419.
Pyridoxine => Pyridoxine phosphate. ATP + Pyridoxine <=> ADP + Pyridoxine phosphate (R01909, EC 2.7.1.35). Catalysed by pyridoxine kinase: 124272055.
Pyridoxine phosphate => Pyridoxine. Pyridoxine + Orthophosphate <=> Pyridoxine phosphate + H2O (R01911, EC 3.1.3.74). Catalysed by pyridoxal phosphate phosphatase PHOSPHO2: 124276785.
Pyridoxamine phosphate => Pyridoxal phosphate. Pyridoxamine phosphate + H2O + Oxygen <=> Pyridoxal phosphate + Ammonia + Hydrogen peroxide (R00277, EC 1.4.3.5). Catalysed by pyridoxamine 5'-phosphate oxidase: 124274419.
Pyridoxamine <=> Pyridoxal. Pyridoxamine + H2O + Oxygen <=> Pyridoxal + Ammonia + Hydrogen peroxide (R01710, EC 1.4.3.5). Catalysed by pyridoxamine 5'-phosphate oxidase: 124274419.
Pyridoxamine => Pyridoxamine phosphate. ATP + Pyridoxamine <=> ADP + Pyridoxamine phosphate (R02493, EC 2.7.1.35). Catalysed by pyridoxine kinase: 124272055.
Pyridoxamine phosphate => Pyridoxamine. Pyridoxamine + Orthophosphate <=> Pyridoxamine phosphate + H2O (R02494, EC 3.1.3.74). Catalysed by pyridoxal phosphate phosphatase PHOSPHO2: 124276785.

[Modules complete in this genome]
Pyridoxal phosphate biosynthesis, R5P + glyceraldehyde-3P + glutamine => pyridoxal-P (M00916)
